L-leucine biosynthesis in Geodermatophilus amargosae

Class: Amino-acid biosynthesis. Proteins placed by automatic annotation (unreviewed entries).

Sub-pathway: L-leucine from 3-methyl-2-oxobutanoate
Step 1 of 4: 2-isopropylmalate synthase (EC 2.3.3.13). Genes: leuA (SAMN05660657_00309, A0A1I6X9H2)
  3-methyl-2-oxobutanoate + acetyl-CoA + H2O = (2S)-2-isopropylmalate + CoA + H(+) [RHEA:21524]
Step 2 of 4: 3-isopropylmalate dehydratase (EC 4.2.1.33). Genes: leuD (SAMN05660657_02830, A0A1I7AJR3), leuC (SAMN05660657_02831, A0A1I7AJR6)
  (2R,3S)-3-isopropylmalate = (2S)-2-isopropylmalate [RHEA:32287]
Step 3 of 4: 3-isopropylmalate dehydrogenase (EC 1.1.1.85). Genes: leuB (SAMN05660657_02853, A0A1I7AKK2)
  (2R,3S)-3-isopropylmalate + NAD(+) = 4-methyl-2-oxopentanoate + CO2 + NADH [RHEA:32271]
Step 4 of 4: branched-chain-amino-acid transaminase (EC 2.6.1.42). Genes: SAMN05660657_02737 (A0A1I7AGS6)
  L-valine + 2-oxoglutarate = 3-methyl-2-oxobutanoate + L-glutamate [RHEA:24813]
  L-leucine + 2-oxoglutarate = 4-methyl-2-oxopentanoate + L-glutamate [RHEA:18321]
  L-isoleucine + 2-oxoglutarate = (S)-3-methyl-2-oxopentanoate + L-glutamate [RHEA:24801]
